# RNA biosynthesis > RNA polymerase II-dependent transcription > transcription co-activation > MEDIATOR complex > head module > component MED17

Organism: Chara braunii
Source: MapMan bin assignment (PLAZA 5.0)

Genes assigned to this bin (1):
- CBR_g48370

Identifier: 15.3.4.4.1.4
Parent bin: RNA biosynthesis > RNA polymerase II-dependent transcription > transcription co-activation > MEDIATOR complex > head module
